AVPR1B
Organism: Sus scrofa

Ligands in cell-cell communication lists:
AVP (Vasopressin-neurophysin 2-copeptin): listed by ConnectomeDB2025; inferred from the human pair; PMID 10519430, 10780976, 12446593, 15084136, 16158071, 7929452, 9264324, 9322919, 9459574, 9864265, 9884074
OXT (Oxytocin-neurophysin 1): listed by ConnectomeDB2025; inferred from the human pair; PMID 17283236